CoA synthesis in Lachnospiraceae nov ERR2230113
Subsystem of AGORA2 Lachnospiraceae nov ERR2230113, a genome-scale metabolic model of Lachnospiraceae nov ERR2230113, version 2.01. It holds 8 reactions and 8 genes.
Reactions are grouped by the subsystem they have in other AGORA2 strains.

1. acyl-carrier protein synthase, EC 2.7.8.7
   apoprotein + CoA → acyl carrier protein + H+ + adenosine 3,5-bismonophosphate(4-)  (cytoplasm)
   MetaNetX MNXR81542

2. 2 dehydropantoate 2 reductase, EC 1.1.1.169
   2-Dehydropantoate + H+ + NADPH ⇌ NADP+ + (R)-Pantoate  (cytoplasm)
   Genes: ERR2230113.contigs.RAST.CDS.1540 or ERR2230113.contigs.RAST.CDS.5370 or ERR2230113.contigs.RAST.CDS.2329 or ERR2230113.contigs.RAST.CDS.3553
   MetaNetX MNXR1788

3. Pantothenate Kinase, EC 2.7.1.33
   ATP + (R)-Pantothenate → D-4-Phosphopantothenate + ADP + H+  (cytoplasm)
   Genes: ERR2230113.contigs.RAST.CDS.2017
   Rhea 16376; KEGG R03018; MetaNetX MNXR103050

4. Phosphopantothenate-Cysteine Ligase, EC 6.3.2.-, 6.3.2.5
   D-4-Phosphopantothenate + ATP + L-cysteine → N-((R)-4-Phosphopantothenoyl)-L-cysteine + AMP + H+ + Diphosphate  (cytoplasm)
   Genes: ERR2230113.contigs.RAST.CDS.2016
   Rhea 25159; KEGG R04230; MetaNetX MNXR103120

5. Phosphopantothenoylcysteine Decarboxylase, EC 4.1.1.36
   N-((R)-4-Phosphopantothenoyl)-L-cysteine + H+ → CO2 + Pantetheine 4-phosphate  (cytoplasm)
   Genes: ERR2230113.contigs.RAST.CDS.2016 and ERR2230113.contigs.RAST.CDS.2016
   Rhea 16796; KEGG R03269; MetaNetX MNXR103098

6. Phosphopantetheine Adenylyltransferase (Ec 2.7.7.3)
   ATP + H+ + Pantetheine 4-phosphate → Dephospho-CoA + Diphosphate  (cytoplasm)
   Genes: ERR2230113.contigs.RAST.CDS.3947
   MetaNetX MNXR4514

7. Dephospho Coenzyme A Kinase, EC 2.7.1.24
   ATP + Dephospho-CoA → ADP + CoA + H+  (cytoplasm)
   Genes: ERR2230113.contigs.RAST.CDS.5893
   Rhea 18248; KEGG R00130; MetaNetX MNXR97762

8. (R)-4-Phosphopantothenate:L-Cysteine Ligase Ec:6.3.2.5
   D-4-Phosphopantothenate + CTP + L-cysteine → N-((R)-4-Phosphopantothenoyl)-L-cysteine + CMP + H+ + Diphosphate  (cytoplasm)
   Genes: ERR2230113.contigs.RAST.CDS.2016
   MetaNetX MNXR4400

Genes: ERR2230113.contigs.RAST.CDS.5893, ERR2230113.contigs.RAST.CDS.1540, ERR2230113.contigs.RAST.CDS.5370, ERR2230113.contigs.RAST.CDS.2329, ERR2230113.contigs.RAST.CDS.3553, ERR2230113.contigs.RAST.CDS.2017, ERR2230113.contigs.RAST.CDS.2016, ERR2230113.contigs.RAST.CDS.3947